Organism: Anaerorhabdus furcosa. Proteins placed by automatic annotation (unreviewed entries).

Sub-pathway: D-glyceraldehyde 3-phosphate and glycerone phosphate from D-glucose
Step 2 of 4: glucose-6-phosphate isomerase (EC 5.3.1.9). Genes: pgi (SAMN02745191_2161, A0A1T4PTV1)
  alpha-D-glucose 6-phosphate = beta-D-fructose 6-phosphate [RHEA:11816]
Step 3 of 4: diphosphate--fructose-6-phosphate 1-phosphotransferase (EC 2.7.1.90). Genes: pfp (SAMN02745191_2104, A0A1T4PQ21)
  beta-D-fructose 6-phosphate + diphosphate = beta-D-fructose 1,6-bisphosphate + phosphate + H(+) [RHEA:13613]
Step 3 of 4: 6-phosphofructokinase (EC 2.7.1.11). Genes: pfkA (SAMN02745191_1869, A0A1T4P3U7)
  beta-D-fructose 6-phosphate + ATP = beta-D-fructose 1,6-bisphosphate + ADP + H(+) [RHEA:16109]

Sub-pathway: D-glyceraldehyde 3-phosphate from glycerone phosphate
Step 1 of 1: triose-phosphate isomerase (EC 5.3.1.1). Genes: tpiA (SAMN02745191_0291, A0A1T4K410)
  D-glyceraldehyde 3-phosphate = dihydroxyacetone phosphate [RHEA:18585]

Sub-pathway: pyruvate from D-glyceraldehyde 3-phosphate
Step 2 of 5: phosphoglycerate kinase (EC 2.7.2.3). Genes: pgk (SAMN02745191_0292, A0A1T4K4B2)
  (2R)-3-phosphoglycerate + ATP = (2R)-3-phospho-glyceroyl phosphate + ADP [RHEA:14801]
Step 3 of 5: phosphoglycerate mutase (2,3-diphosphoglycerate-dependent) (EC 5.4.2.11); phosphoglycerate mutase (2,3-diphosphoglycerate-independent) (EC 5.4.2.12). Genes: SAMN02745191_0654 (A0A1T4KQM4)
  (2R)-2-phosphoglycerate = (2R)-3-phosphoglycerate [RHEA:15901]
Step 4 of 5: phosphopyruvate hydratase (EC 4.2.1.11). Genes: eno (SAMN02745191_0290, A0A1T4K3X9)
  (2R)-2-phosphoglycerate = phosphoenolpyruvate + H2O [RHEA:10164]
Step 5 of 5: pyruvate kinase (EC 2.7.1.40). Genes: SAMN02745191_1870 (A0A1T4P4D6)
  pyruvate + ATP = phosphoenolpyruvate + ADP + H(+) [RHEA:18157]

Pathway: glycolysis (carbohydrate degradation) in Anaerorhabdus furcosa.
